AMP biosynthesis via salvage pathway in Heliophilum fasciatum

Class: Purine metabolism. Proteins placed by automatic annotation (unreviewed entries).

Sub-pathway: AMP from ADP
Step 1 of 1: adenylate kinase (EC 2.7.4.3). Genes: adk (EDD73_10864, A0A4R2RXJ7)
  AMP + ATP = 2 ADP [RHEA:12973]
